A KEGG organism pathway
Organism: Oncorhynchus masou masou (cherry salmon) (Eukaryotes > Animals > Fishes > other Teleostei)
The steps and any description are KEGG's general ones. This genome's genes are matched to them by orthology.

Interactions and regulation (reference wiring, genes placed by orthology)
* The complex of eea1/135509195 [EEA1] + rab5b group (rab5b, 135549620 [RAB5A], 135551850 [RAB5A], 135547623 [RAB5B], 135504826 [RAB5C], 135555724 [RAB5C]) binds 135516211 [PIK3C3].
* The complex of dync1h1 group (dync1h1, dync2h1, dync1i2a, 135547220 [DYNC1I]) + 135539961 [RAB7A]/135541913 [RAB7A] + 135546382 [RILP]/135552852 [RILP] binds the complex of 135504188 [TUBA] group (135504188 [TUBA], 135528421 [TUBA], 135528423 [TUBA], 135544582 [TUBA], 135547723 [TUBA], 135547724 [TUBA]) + 135552235 [TUBB]/135558788 [TUBB].
* 135504188 [TUBA] group binds 135552235 [TUBB]/135558788 [TUBB].

Genes
* 135516211: phosphatidylinositol 3-kinase catalytic subunit type 3 isoform X1 [K00914; EC 2.7.1.137]
* 135519339: LOW QUALITY PROTEIN: 1-phosphatidylinositol 3-phosphate 5-kinase-like [K00921; EC 2.7.1.150]
* 135547610: 1-phosphatidylinositol 3-phosphate 5-kinase-like isoform X1 [K00921; EC 2.7.1.150]
* pik3cd (135504359): phosphatidylinositol 4,5-bisphosphate 3-kinase catalytic subunit delta isoform isoform X1 [K00922; EC 2.7.1.153]
* pik3ca (135512926): phosphatidylinositol 4,5-bisphosphate 3-kinase catalytic subunit alpha isoform [K00922; EC 2.7.1.153]
* zgc:158659 (135516529): phosphatidylinositol 4,5-bisphosphate 3-kinase catalytic subunit alpha isoform [K00922; EC 2.7.1.153]
* 135517190: phosphatidylinositol 4,5-bisphosphate 3-kinase catalytic subunit alpha isoform-like [K00922; EC 2.7.1.153]
* 135546622: phosphatidylinositol 4,5-bisphosphate 3-kinase catalytic subunit beta isoform-like [K00922; EC 2.7.1.153]
* 135553111: phosphatidylinositol 4,5-bisphosphate 3-kinase catalytic subunit beta isoform-like [K00922; EC 2.7.1.153]
* 135558441: phosphatidylinositol 4,5-bisphosphate 3-kinase catalytic subunit alpha isoform-like [K00922; EC 2.7.1.153]
* alpi.2 (135524787): (RefSeq) intestinal-type alkaline phosphatase [K01077; EC 3.1.3.1]
* alpi.1 (135525077): (RefSeq) alkaline phosphatase, intestinal, tandem duplicate 1 [K01077; EC 3.1.3.1]
* 135540087: alkaline phosphatase-like [K01077; EC 3.1.3.1]
* 135540088: alkaline phosphatase-like [K01077; EC 3.1.3.1]
* 135542041: alkaline phosphatase-like [K01077; EC 3.1.3.1]
* alp3 (135551544): (RefSeq) alkaline phosphatase, tissue-nonspecific isozyme isoform X1 [K01077; EC 3.1.3.1]
* 135507861: cathepsin B-like [K01363; EC 3.4.22.1]
* 135525538: cathepsin B-like [K01363; EC 3.4.22.1]
* 135508445: procathepsin L-like [K01365; EC 3.4.22.15]
* 135517660: procathepsin L-like [K01365; EC 3.4.22.15]
* 135517661: procathepsin L-like [K01365; EC 3.4.22.15]
* 135527207: procathepsin L-like [K01365; EC 3.4.22.15]
* 135539423: procathepsin L-like isoform X1 [K01365; EC 3.4.22.15]
* 135548191: procathepsin L-like [K01365; EC 3.4.22.15]
* cts12 (135556446): (RefSeq) procathepsin L [K01365; EC 3.4.22.15]
* 135520254: cathepsin S-like [K01368; EC 3.4.22.27]
* 135522240: cathepsin S-like [K01368; EC 3.4.22.27]
* 135528876: cathepsin K-like [K01368; EC 3.4.22.27]
* 135520255: cathepsin K-like [K01371; EC 3.4.22.38]
* 135522239: cathepsin K-like [K01371; EC 3.4.22.38]
* 135536997: cathepsin D-like [K01379; EC 3.4.23.5]
* 135536999: cathepsin D-like [K01379; EC 3.4.23.5]
* 135553932: cathepsin D-like [K01379; EC 3.4.23.5]
* napsa (135555860): (RefSeq) napsin-A [K01379; EC 3.4.23.5]
* 135556604: cathepsin D-like [K01379; EC 3.4.23.5]
* mmp9 (135503907): (RefSeq) matrix metalloproteinase-9 [K01403; EC 3.4.24.35]
* 135512063: dynamin-3-like [K01528; EC 3.6.5.5]
* 135512967: dynamin-3-like isoform X1 [K01528; EC 3.6.5.5]
* 135517973: dynamin-1 isoform X1 [K01528; EC 3.6.5.5]
* dnm1a (135544459): (RefSeq) dynamin-1a isoform X1 [K01528; EC 3.6.5.5]
* 135558883: dynamin-3-like isoform X1 [K01528; EC 3.6.5.5]
* 135517221: V-type proton ATPase catalytic subunit A-like [K02145; EC 7.1.2.2]
* atp6v1ab (135522808): (RefSeq) V-type proton ATPase catalytic subunit A [K02145; EC 7.1.2.2]
* 135544189: V-type proton ATPase catalytic subunit A-like [K02145; EC 7.1.2.2]
* 135550327: V-type proton ATPase catalytic subunit A-like [K02145; EC 7.1.2.2]
* 135522097: V-type proton ATPase subunit C 1-A [K02148]
* 135509143: V-type proton ATPase subunit E 1-like [K02150]
* 135518079: V-type H+-transporting ATPase subunit G [K02152]
* atp6v1g1 (135544644): V-type H+-transporting ATPase subunit G [K02152]
* 135526673: V-type proton ATPase subunit e 1-like [K02153]
* 135526297: LOW QUALITY PROTEIN: V-type proton ATPase 116 kDa subunit a 3-like [K02154]
* atp6v0cb (135504884): V-type H+-transporting ATPase 16kDa proteolipid subunit [K02155]
* 135523948: V-type H+-transporting ATPase 16kDa proteolipid subunit [K02155]
* atp6v0ca (135556039): V-type H+-transporting ATPase 16kDa proteolipid subunit [K02155]
* 135556071: V-type H+-transporting ATPase 16kDa proteolipid subunit [K02155]
* 135511699: phosphoinositide-3-kinase regulatory subunit alpha/beta/delta [K02649]
* 135511959: phosphoinositide-3-kinase regulatory subunit alpha/beta/delta [K02649]
* 135513189: phosphoinositide-3-kinase regulatory subunit alpha/beta/delta [K02649]
* 135516146: phosphoinositide-3-kinase regulatory subunit alpha/beta/delta [K02649]
* pik3r1 (135518066): phosphatidylinositol 3-kinase regulatory subunit alpha isoform X1 [K02649]
* 135524650: phosphoinositide-3-kinase regulatory subunit alpha/beta/delta [K02649]
* 135544655: phosphoinositide-3-kinase regulatory subunit alpha/beta/delta [K02649]
* 135546237: phosphoinositide-3-kinase regulatory subunit alpha/beta/delta [K02649]
* 135556158: phosphoinositide-3-kinase regulatory subunit alpha/beta/delta [K02649]
* 135558527: phosphoinositide-3-kinase regulatory subunit alpha/beta/delta [K02649]
* 135558893: phosphoinositide-3-kinase regulatory subunit alpha/beta/delta [K02649]
* 135514054: V-type proton ATPase 21 kDa proteolipid subunit c''-like [K03661]
* 135511536: complement component 3 [K03990]
* 135520095: complement component 3 [K03990]
* 135522092: complement component 3 [K03990]
* 135522397: complement component 3 [K03990]
* 135522399: complement component 3 [K03990]
* 135539407: complement component 3 [K03990]
* 135510408: mannose-binding lectin [K03991]
* 135554616: ras-related C3 botulinum toxin substrate 1-like isoform X1 [K04392]
* 135516139: dynactin subunit 1-like [K04648]
* 135535970: dynactin subunit 1-like isoform X1 [K04648]
* 135511445: thrombospondin-4-like [K04659]
* 135511860: thrombospondin-2-like isoform X1 [K04659]
* 135517663: thrombospondin-4-B-like [K04659]
* 135520341: thrombospondin-3a-like [K04659]
* 135522152: thrombospondin-3a-like [K04659]
* 135523498: thrombospondin-2-like isoform X1 [K04659]
* comp (135525319): (RefSeq) cartilage oligomeric matrix protein [K04659]
* 135542628: thrombospondin-4-B-like [K04659]
* 135548198: thrombospondin-4-B-like [K04659]
* 135549863: LOW QUALITY PROTEIN: thrombospondin-3b-like [K04659]
* 135552110: thrombospondin-3b-like [K04659]
* 135509053: cystic fibrosis transmembrane conductance regulator-like [K05031; EC 5.6.1.6]
* 135524125: cystic fibrosis transmembrane conductance regulator-like [K05031; EC 5.6.1.6]
* tlr1 (135526291): toll-like receptor 1 [K05398]
* 135522296: antigen peptide transporter 1-like [K05653; EC 7.4.2.14]
* tap2t (135504999): antigen peptide transporter 2 [K05654; EC 7.4.2.14]
* 135549969: antigen peptide transporter 2-like [K05654; EC 7.4.2.14]
* 135552222: antigen peptide transporter 2-like [K05654; EC 7.4.2.14]
* 135530962: actin, cytoplasmic 1 [K05692]
* 135532792: actin, non-muscle 6.2-like [K05692]
* 135538760: actin, cytoplasmic 1-like isoform X1 [K05692]
* 135514852: integrin beta-1-like [K05719]
* 135517549: integrin beta-1-like [K05719]
* 135522641: integrin beta-1-like [K05719]
* 135522642: integrin beta-1-like isoform X1 [K05719]
* 135558639: integrin beta-1-like [K05719]
* syk (135518385): tyrosine-protein kinase SYK isoform X1 [K05855; EC 2.7.10.2]
* cd36 (135515781): CD36 antigen [K06259]
* 135538797: integrin alpha-M-like [K06461]
* 135519758: integrin beta-2-like [K06464]
* 135547110: integrin beta-2-like isoform X1 [K06464]
* 135517635: integrin alpha-2-like [K06481]
* 135548163: integrin alpha-2-like [K06481]
* 135504151: integrin alpha-5-like [K06484]
* itga5 (135528341): integrin alpha-5 [K06484]
* 135539603: integrin alpha-5-like isoform X1 [K06484]
* 135541418: integrin alpha-5-like [K06484]
* itgav (135518909): (RefSeq) integrin alpha-V [K06487]
* 135504838: integrin beta-3-like isoform X1 [K06493]
* 135554012: integrin beta-3-like [K06493]
* 135555744: integrin beta-3-like [K06493]
* 135519009: lysosome-associated membrane glycoprotein 1-like [K06528]
* 135526535: lysosome-associated membrane glycoprotein 2-like isoform X1 [K06528]
* 135535144: lysosome-associated membrane glycoprotein 1-like [K06528]
* 135524312: C-type lectin domain family 4 member L/M [K06563]
* 135519325: integrin beta-5-like [K06588]
* 135547599: integrin beta-5-like [K06588]
* 135546635: MHC class I antigen [K06751]
* 135547666: MHC class I antigen [K06751]
* 135549970: MHC class I antigen [K06751]
* 135552227: MHC class I antigen [K06751]
* 135520802: MHC class II antigen [K06752]
* 135528205: MHC class II antigen [K06752]
* 135531168: MHC class II antigen [K06752]
* 135531402: MHC class II antigen [K06752]
* 135532194: MHC class II antigen [K06752]
* 135532195: MHC class II antigen [K06752]
* 135534613: MHC class II antigen [K06752]
* 135534614: MHC class II antigen [K06752]
* 135538130: MHC class II antigen [K06752]
* 135513609: protein transport protein Sec61 subunit gamma-like [K07342]
* 135504188: tubulin alpha-8 chain-like [K07374]
* 135528421: tubulin alpha-1B chain-like [K07374]
* 135528423: tubulin alpha chain-like isoform X1 [K07374]
* 135544582: tubulin alpha chain, testis-specific isoform X1 [K07374]
* 135547723: tubulin alpha chain [K07374]
* 135547724: tubulin alpha chain-like [K07374]
* 135552235: tubulin beta chain [K07375]
* 135558788: tubulin beta-2A chain-like [K07375]
* 135555372: ras-related C3 botulinum toxin substrate 2 [K07860]
* 135549447: ras-related protein Rab-27A-like [K07885]
* 135514294: ras-related protein Rab-27B-like [K07886]
* 135518424: ras-related protein Rab-27B [K07886]
* 135549620: ras-related protein Rab-5A-like [K07887]
* 135551850: ras-related protein Rab-5A [K07887]
* rab5b (135519351): Ras-related protein Rab-5B [K07888]
* 135547623: Ras-related protein Rab-5B [K07888]
* 135504826: ras-related protein Rab-5C [K07889]
* 135555724: ras-related protein Rab-5C-like [K07889]
* 135539961: ras-related protein rab7-like [K07897; EC 3.6.5.2]
* 135541913: ras-related protein rab7-like [K07897; EC 3.6.5.2]
* 135549836: cytochrome b-245 light chain-like isoform X1 [K08009]
* cyba (135558596): cytochrome b-245 light chain [K08009]
* 135548873: neutrophil cytosolic factor 1 [K08011]
* ncf1 (135550900): neutrophil cytosolic factor 1 [K08011]
* 135526479: calnexin [K08054]
* si:ch211-274f20.2 (135530258): calnexin [K08054]
* 135545962: calnexin [K08054]
* calr3b (135509388): calreticulin 3b [K08057]
* 135512699: calreticulin [K08057]
* 135515449: calreticulin [K08057]
* 135524599: calreticulin [K08057]
* calr (135556407): calreticulin [K08057]
* 135558588: calreticulin [K08057]
* pik3r4 (135520814): (RefSeq) phosphoinositide 3-kinase regulatory subunit 4 [K08333; EC 2.7.11.1]
* becn1 (135504842): beclin [K08334]
* 135521877: ubiquitin-like protein ATG12 [K08336]
* atg7 (135541307): ubiquitin-like modifier-activating enzyme ATG7 [K08337]
* 135520277: autophagy protein 5-like [K08339]
* 135524801: cysteine protease ATG4B-like isoform X1 [K08342; EC 3.4.22.-]
* 135544124: cysteine protease ATG4A-like [K08342; EC 3.4.22.-]
* atg3 (135543210): ubiquitin-like-conjugating enzyme ATG3 [K08343]
* 135557535: syntaxin-7-like isoform X1 [K08488]
* 135539631: syntaxin-18-like [K08492]
* 135541448: syntaxin-18-like [K08492]
* 135525611: synaptosomal-associated protein 23-like [K08508]
* vamp7 (135526818): vesicle-associated membrane protein 7 [K08515]
* 135517325: vesicle-trafficking protein SEC22b-B-like [K08517]
* sec61b (135520795): protein transport protein SEC61 subunit beta [K09481]
* 135517480: collectin-12-like isoform X1 [K10062]
* m6pr (135521926): cation-dependent mannose-6-phosphate receptor [K10089]
* tlr2 (135516505): toll-like receptor 2 isoform X1 [K10159]
* tlr18 (135520252): toll-like receptor 18 [K10159]
* 135522243: toll-like receptor 1 [K10159]
* dync1h1 (135508464): dynein cytoplasmic 1 heavy chain [K10413]
* dync2h1 (135545100): dynein cytoplasmic 2 heavy chain [K10414]
* dync1i2a (135519544): dynein, cytoplasmic 1, intermediate chain 2a isoform X1 [K10415]
* 135547220: dynein, cytoplasmic 1, intermediate chain 2a isoform X1 [K10415]
* dync2li1 (135511881): dynein cytoplasmic 2 light intermediate chain [K10417]
* 135546452: dynein light chain 2, cytoplasmic [K10418]
* 135524306: dynein light chain roadblock-type 2 [K10419]
* dynlrb1 (135539512): dynein light chain roadblock-type 1 [K10419]
* 135542810: dynein light chain Tctex-type 3-like [K10420]
* dynlt1b (135557728): dynein light chain Tctex-type 1 [K10420]
* dctn5 (135531558): dynactin 5 [K10427]
* 135536005: dynactin 5 [K10427]
* 135507158: dynactin 6 [K10428]
* dctn6 (135516484): dynactin 6 [K10428]
* map1lc3b (135509490): microtubule-associated protein 1 light chain [K10435]
* 135520485: microtubule-associated protein 1 light chain [K10435]
* 135524524: microtubule-associated protein 1 light chain [K10435]
* map1lc3cl (135527113): microtubule-associated protein 1 light chain [K10435]
* 135539409: microtubule-associated protein 1 light chain [K10435]
* map1lc3a (135542350): microtubule-associated protein 1 light chain [K10435]
* anpeplb (135509370): (RefSeq) alanyl (membrane) aminopeptidase-like b [K11140; EC 3.4.11.2]
* 135524408: aminopeptidase N-like [K11140; EC 3.4.11.2]
* 135549455: aminopeptidase Ey-like isoform X1 [K11140; EC 3.4.11.2]
* 135552086: LOW QUALITY PROTEIN: aminopeptidase N-like [K11140; EC 3.4.11.2]
* 135554277: aminopeptidase N-like [K11140; EC 3.4.11.2]
* 135538436: hepatocyte growth factor-regulated tyrosine kinase substrate [K12182]
* 135509195: early endosome antigen 1 [K12478]
* eea1 (135524240): early endosome antigen 1 [K12478]
* 135513795: nitric oxide synthase 1-like [K13240; EC 1.14.13.39]
* nos1 (135545304): (RefSeq) nitric oxide synthase, brain [K13240; EC 1.14.13.39]
* 135533941: LOW QUALITY PROTEIN: vesicle-associated membrane protein 2-like [K13504]
* 135544336: vesicle-associated membrane protein 2-like [K13504]
* 135549307: vesicle-associated membrane protein 2-like [K13504]
* vamp1a (135552260): vesicle associated membrane protein 1a [K13504]
* vamp3 (135542011): vesicle-associated membrane protein 3 [K13505]
* 135555336: coronin-1A-like [K13882]
* 135546382: RILP-like protein 1 [K13883]
* 135552852: RILP-like protein 1 isoform X1 [K13883]
* marco (135519190): macrophage receptor with collagenous structure [K13884]
* 135547479: macrophage receptor with collagenous structure [K13884]
* 135518144: scavenger receptor class B member 1-like isoform X1 [K13885]
* 135518381: lysozyme C II [K13915; EC 3.2.1.17]
* 135518383: lysozyme C II [K13915; EC 3.2.1.17]
* 135508241: thrombospondin-1-like [K16857]
* 135525905: thrombospondin-1-like [K16857]
* 135557937: thrombospondin-1-like isoform X1 [K16857]
* atg16l1 (135552465): autophagy-related protein 16-1 [K17890]
* vps11 (135548919): vacuolar protein sorting-associated protein 11 [K20179]
* vps16 (135543217): vacuolar protein sorting-associated protein 16 [K20180]
* 135506255: vacuolar protein sorting-associated protein 18 homolog [K20181]
* vps41 (135517449): vacuolar protein sorting-associated protein 41 [K20184]
* 135522562: vacuolar protein sorting-associated protein 41 [K20184]
* atg16l2 (135532610): autophagy-related protein 16-2 [K20868]
* 135548568: UV radiation resistance-associated gene protein-like [K21249]
* 135550674: UV radiation resistance-associated gene protein-like [K21249]
* 135530189: dynamin-2-like [K23484; EC 3.6.5.5]
* 135530266: dynamin-2-like isoform X1 [K23484; EC 3.6.5.5]
* 135554489: dynamin-2 isoform X1 [K23484; EC 3.6.5.5]
* 135555271: dynamin-2-like isoform X1 [K23484; EC 3.6.5.5]
* 135542176: bactericidal permeability-increasing protein-like [K25374]
* ccz1 (135523645): vacuolar fusion protein CCZ1, animal type [K27045]
* 135514159: GTPase-activating protein and VPS9 domain-containing protein 1 [K27566]
* gapvd1 (135540893): GTPase-activating protein and VPS9 domain-containing protein 1 [K27566]

This pathway is Phagosome - Oncorhynchus masou masou (cherry salmon).
KEGG pathway omm04145
Class: Cellular Processes > Transport and catabolism
